MapMan bin: RNA biosynthesis > RNA polymerase II-dependent transcription > transcription termination
Species: Cucumis sativus L.
Database: MapMan bin assignment (PLAZA 5.0)
Identifier: 15.3.6
Parent bin: RNA biosynthesis > RNA polymerase II-dependent transcription
Child terms with annotated genes: RNA biosynthesis > RNA polymerase II-dependent transcription > transcription termination > helicase (SEN1) (1); RNA biosynthesis > RNA polymerase II-dependent transcription > transcription termination > R-loop removal (7)

RNA biosynthesis > RNA polymerase II-dependent transcription > transcription termination > helicase (SEN1) (1):
- CsaV3_7G033630

RNA biosynthesis > RNA polymerase II-dependent transcription > transcription termination > R-loop removal (7):
CsaV3_3G012560, CsaV3_1G029920, CsaV3_3G042080, CsaV3_3G015890, CsaV3_5G025720, CsaV3_2G002770, CsaV3_3G022220
